Pathway: Propanoate metabolism - Paenibacillus protaetiae
KEGG pathway pprt00640
Organism: Paenibacillus protaetiae (Prokaryotes > Bacteria > Bacilli > Paenibacillus)
Projected from a reference pathway through KEGG orthologs, so not all of it need apply to this organism.
Class: Metabolism > Carbohydrate metabolism

## Reactions
- Oxaloacetate + Propanoyl-CoA <=> 2-Methylcitrate. 2-Methylcitrate + CoA <=> Propanoyl-CoA + Oxaloacetate + H2O (R00931, EC 2.3.3.5). Catalysed by 2-methylcitrate synthase: citZ (ET464_00655).
- Propanoyl-CoA <=> Propionyladenylate. Propionyladenylate + CoA <=> AMP + Propanoyl-CoA (R00926, EC 6.2.1.1). Catalysed by acetyl-CoA synthetase: ET464_05535, acsA (ET464_02920).
- Propionyladenylate <=> Propanoate. ATP + Propanoate <=> Diphosphate + Propionyladenylate (R01354, EC 6.2.1.1). Catalysed by acetyl-CoA synthetase: ET464_05535, acsA.
- Propanoyl phosphate <=> Propanoyl-CoA. Propanoyl-CoA + Orthophosphate <=> Propanoyl phosphate + CoA (R00921, EC 2.3.1.8). Catalysed by putative phosphotransacetylase: pduL (ET464_03985).
- Thiamin diphosphate + 2-Oxobutanoate => 2-(alpha-Hydroxypropyl)thiamine diphosphate. 2-Oxobutanoate + Thiamin diphosphate <=> 2-(alpha-Hydroxypropyl)thiamine diphosphate + CO2 (R10996, EC 1.2.4.4). Catalysed by 2-oxoisovalerate dehydrogenase E1 component subunit alpha: ET464_07275; 2-oxoisovalerate dehydrogenase E1 component subunit beta: ET464_07270.
- 2-(alpha-Hydroxypropyl)thiamine diphosphate + Enzyme N6-(lipoyl)lysine <=> Enzyme N6-(S-propyldihydrolipoyl)lysine + Thiamin diphosphate (R10997, EC 1.2.4.4). Catalysed by 2-oxoisovalerate dehydrogenase E1 component subunit alpha: ET464_07275; 2-oxoisovalerate dehydrogenase E1 component subunit beta: ET464_07270.
- Enzyme N6-(S-propyldihydrolipoyl)lysine => Enzyme N6-(dihydrolipoyl)lysine + Propanoyl-CoA. Propanoyl-CoA + Enzyme N6-(dihydrolipoyl)lysine <=> CoA + Enzyme N6-(S-propyldihydrolipoyl)lysine (R10998, EC 2.3.1.168). Catalysed by 2-oxoisovalerate dehydrogenase E2 component (dihydrolipoyl transacylase): ET464_07265.
- Enzyme N6-(dihydrolipoyl)lysine => Enzyme N6-(lipoyl)lysine. Enzyme N6-(dihydrolipoyl)lysine + NAD+ <=> Enzyme N6-(lipoyl)lysine + NADH + H+ (R07618, EC 1.8.1.4). Catalysed by dihydrolipoyl dehydrogenase: lpdA (ET464_06075), lpdA (ET464_07280).
- Propanoate <=> Propanoyl phosphate. ATP + Propanoate <=> ADP + Propanoyl phosphate (R01353, EC 2.7.2.1). Catalysed by acetate kinase: ET464_06660.
- Propenoyl-CoA => Propanoyl-CoA. Propanoyl-CoA + NADP+ <=> Propenoyl-CoA + NADPH + H+ (R00919, EC 1.3.1.-). Catalysed by acrylyl-CoA reductase (NADPH): ET464_05920.
- Acetyl-CoA => Malonyl-CoA. ATP + Acetyl-CoA + HCO3- <=> ADP + Orthophosphate + Malonyl-CoA (R00742, EC 6.4.1.2). Catalysed by acetyl-CoA carboxylase, biotin carboxylase subunit: accC (ET464_07365); acetyl-CoA carboxylase carboxyl transferase subunit alpha: accA (ET464_00625); acetyl-CoA carboxylase carboxyl transferase subunit beta: ET464_00620; acetyl-CoA carboxylase biotin carboxyl carrier protein: accB (ET464_07370).
- Succinate <=> Succinyl-CoA. ATP + Succinate + CoA <=> ADP + Orthophosphate + Succinyl-CoA (R00405, EC 6.2.1.5). Catalysed by succinyl-CoA synthetase alpha subunit: sucD (ET464_03515); succinyl-CoA synthetase beta subunit: ET464_03510.
- 2-Hydroxybutanoic acid <=> 2-Oxobutanoate. 2-Hydroxybutanoic acid + NAD+ <=> 2-Oxobutanoate + NADH + H+ (R01000, EC 1.1.1.27). Catalysed by L-lactate dehydrogenase: ET464_17965.
- Glycerone phosphate => Methylglyoxal. Glycerone phosphate <=> Methylglyoxal + Orthophosphate (R01016, EC 4.2.3.3). Catalysed by methylglyoxal synthase: mgsA (ET464_06740).
- (S)-Lactaldehyde <=> Methylglyoxal. (S)-Lactaldehyde + NADP+ <=> Methylglyoxal + NADPH + H+ (R02260, EC 1.1.1.283). Catalysed by methylglyoxal/glyoxal reductase: ET464_15680, ET464_16165.

## Compounds on the reference map, across all species
Acetyl-CoA; Succinate; Thiamin diphosphate; Malonyl-CoA; Succinyl-CoA; beta-Alanine; Propanoyl-CoA; 2-Oxobutanoate; Glycerone phosphate; Propanoate; (S)-Lactate; 3-Oxopropanoate; (S)-Lactaldehyde; Propanal; Acrylic acid; Methylglyoxal; Propane-1,2-diol; (S)-Methylmalonyl-CoA; Propynoate; Lactoyl-CoA; Propenoyl-CoA; 3-Hydroxypropanoate; (R)-Methylmalonyl-CoA; Methylmalonate; 2-Methylcitrate; beta-Alanyl-CoA; Propanoyl phosphate; (Z)-But-2-ene-1,2,3-tricarboxylate; (2S,3R)-3-Hydroxybutane-1,2,3-tricarboxylate; Hydroxyacetone; 3-Hydroxypropionyl-CoA; Propane-1-ol; Propionyladenylate; 2-Hydroxybutanoic acid; 3-Oxopropionyl-CoA; (S)-Methylmalonate semialdehyde; Enzyme N6-(lipoyl)lysine; Enzyme N6-(dihydrolipoyl)lysine; 2-(alpha-Hydroxypropyl)thiamine diphosphate; Enzyme N6-(S-propyldihydrolipoyl)lysine; 2-Methyl-trans-aconitate

## Related pathways
- Glycolysis / Gluconeogenesis; Citrate cycle (TCA cycle); Glycine, serine and threonine metabolism; Cysteine and methionine metabolism; Valine, leucine and isoleucine degradation; beta-Alanine metabolism; Pyruvate metabolism; C5-Branched dibasic acid metabolism; Pantothenate and CoA biosynthesis
